Nucleotide metabolism > pyrimidines > de novo biosynthesis
Brachypodium distachyon, MapMan bin assignment (PLAZA 5.0)

Identifier: 6.2.1
Parent bin: Nucleotide metabolism > pyrimidines
Child terms with annotated genes: Nucleotide metabolism > pyrimidines > de novo biosynthesis > carbamoyl phosphate synthetase heterodimer (2); Nucleotide metabolism > pyrimidines > de novo biosynthesis > aspartate transcarbamoylase (1); Nucleotide metabolism > pyrimidines > de novo biosynthesis > dihydroorotase (1); Nucleotide metabolism > pyrimidines > de novo biosynthesis > dihydroorotate dehydrogenase (1); Nucleotide metabolism > pyrimidines > de novo biosynthesis > UMP synthase (2); Nucleotide metabolism > pyrimidines > de novo biosynthesis > CTP synthetase (5)

Nucleotide metabolism > pyrimidines > de novo biosynthesis > carbamoyl phosphate synthetase heterodimer (2):
LOC100834202, LOC100839092

Nucleotide metabolism > pyrimidines > de novo biosynthesis > aspartate transcarbamoylase (1):
LOC100827799

Nucleotide metabolism > pyrimidines > de novo biosynthesis > dihydroorotase (1):
LOC100821297

Nucleotide metabolism > pyrimidines > de novo biosynthesis > dihydroorotate dehydrogenase (1):
LOC100837635

Nucleotide metabolism > pyrimidines > de novo biosynthesis > UMP synthase (2):
LOC100836940 LOC100836627

Nucleotide metabolism > pyrimidines > de novo biosynthesis > CTP synthetase (5):
LOC100834103 LOC100828089 LOC100836868 LOC100845896 LOC100823696
